# PTPN23
Organism: Homo sapiens
Evidence: text mining, prediction, high-throughput screens or automatic expansion of pathway diagrams; not curated as such by hand
Identifier: Q9H3S7
Protein name: Tyrosine-protein phosphatase non-receptor type 23

Text-mined or predicted regulation:
1. Transcription factors without a cited paper, each regulates transcription of PTPN23: CTCF, EGR1, ESR1, ETS1, GATA2, HNF4A, MITF, TFAP2C, ZNF263 [PAZAR, DoRothEA confidence D]; E2F4 [ARACNe-GTEx, PAZAR, DoRothEA confidence D]; MYNN, VDR, ZFX [ReMap, DoRothEA confidence D]